AGORA2 Prevotella multiformis DSM 16608: Thiamine metabolism
Organism: Prevotella multiformis DSM 16608
5 reactions and 4 genes.
Reactions are grouped by the subsystem they have in other AGORA2 strains.

1. hydroxymethylpyrimidine kinase (ATP) (HMPK1), EC 2.7.1.49
   4-Amino-5-hydroxymethyl-2-methylpyrimidine + ATP => 4-Amino-2-methyl-5-phosphomethylpyrimidine + ADP + H+  (cytoplasm)
   Genes: HMPREF9141_RS06740
   MetaNetX MNXR2985

2. phosphomethylpyrimidine kinase (PMPK), EC 2.7.4.7
   4-Amino-2-methyl-5-phosphomethylpyrimidine + ATP => 2-Methyl-4-amino-5-hydroxymethylpyrimidine diphosphate + ADP  (cytoplasm)
   Genes: HMPREF9141_RS06740
   MetaNetX MNXR69768

3. thiamine-phosphate diphosphorylase (TMPPP), EC 2.5.1.3
   2-Methyl-4-amino-5-hydroxymethylpyrimidine diphosphate + 4-Methyl-5-(2-phosphoethyl)-thiazole + H+ => Diphosphate + Thiamin monophosphate  (cytoplasm)
   Genes: HMPREF9141_RS04975
   MetaNetX MNXR55960

4. thiamine-phosphate kinase (TMPK), EC 2.7.4.16
   ATP + Thiamin monophosphate => ADP + Thiamine diphosphate  (cytoplasm)
   Genes: HMPREF9141_RS09290

5. Thiamin Pyrophosphokinase (Ec 2.7.6.2) (TMDPK)
   ATP + Thiamin => AMP + H+ + Thiamine diphosphate  (cytoplasm)
   Genes: HMPREF9141_RS01340
   KEGG R00619; MetaNetX MNXR104886